Amino sugar and nucleotide sugar metabolism - Chelatococcus sp. CO-6
KEGG pathway chel00520
Organism: Chelatococcus sp. CO-6 (Prokaryotes > Bacteria > Alphaproteobacteria > Chelatococcus)
The steps and any description are KEGG's general ones. This genome's genes are matched to them by orthology.
Class: Metabolism > Glycan biosynthesis and metabolism

UDP-MurNAc biosynthesis, Fru-6P => UDP-MurNAc (module M00995, complete in this genome)
(1) D-Fructose 6-phosphate => D-Glucosamine 6-phosphate. L-Glutamine + D-Fructose 6-phosphate <=> L-Glutamate + D-Glucosamine 6-phosphate (R00768, EC 2.6.1.16). Catalysed by glutamine---fructose-6-phosphate transaminase (isomerizing): AL346_18820, AL346_23150.
(2) D-Glucosamine 6-phosphate <=> alpha-D-Glucosamine 1-phosphate. alpha-D-Glucosamine 1-phosphate <=> D-Glucosamine 6-phosphate (R02060, EC 5.4.2.10). Catalysed by phosphoglucosamine mutase: glmM (AL346_02980).
(3) alpha-D-Glucosamine 1-phosphate => N-Acetyl-alpha-D-glucosamine 1-phosphate. Acetyl-CoA + alpha-D-Glucosamine 1-phosphate <=> CoA + N-Acetyl-alpha-D-glucosamine 1-phosphate (R05332, EC 2.3.1.157). Catalysed by bifunctional UDP-N-acetylglucosamine pyrophosphorylase / glucosamine-1-phosphate N-acetyltransferase: glmU (AL346_18825).
(4) N-Acetyl-alpha-D-glucosamine 1-phosphate => UDP-N-acetyl-alpha-D-glucosamine. UTP + N-Acetyl-alpha-D-glucosamine 1-phosphate <=> Diphosphate + UDP-N-acetyl-alpha-D-glucosamine (R00416, EC 2.7.7.23). Catalysed by bifunctional UDP-N-acetylglucosamine pyrophosphorylase / glucosamine-1-phosphate N-acetyltransferase: glmU.
(5) UDP-N-acetyl-alpha-D-glucosamine => UDP-N-acetyl-3-(1-carboxyvinyl)-D-glucosamine. Phosphoenolpyruvate + UDP-N-acetyl-alpha-D-glucosamine <=> UDP-N-acetyl-3-(1-carboxyvinyl)-D-glucosamine + Orthophosphate (R00660, EC 2.5.1.7). Catalysed by UDP-N-acetylglucosamine 1-carboxyvinyltransferase: AL346_11535.
(6) UDP-N-acetyl-3-(1-carboxyvinyl)-D-glucosamine => UDP-N-acetylmuramate. UDP-N-acetylmuramate + NAD+ <=> UDP-N-acetyl-3-(1-carboxyvinyl)-D-glucosamine + NADH + H+ (R03191, EC 1.3.1.98). Catalysed by UDP-N-acetylmuramate dehydrogenase: AL346_01830. Alternatively: UDP-N-acetylmuramate + NADP+ <=> UDP-N-acetyl-3-(1-carboxyvinyl)-D-glucosamine + NADPH + H+ (R03192, EC 1.3.1.98). Catalysed by UDP-N-acetylmuramate dehydrogenase: AL346_01830.

UDP-Glc biosynthesis, Glc => UDP-Glc (module M00549, complete in this genome)
(1) alpha-D-Glucose => alpha-D-Glucose 6-phosphate. ATP + alpha-D-Glucose <=> ADP + alpha-D-Glucose 6-phosphate (R01786, EC 2.7.1.2). Catalysed by glucokinase: AL346_03620.
(2) alpha-D-Glucose 6-phosphate <=> D-Glucose 1-phosphate. D-Glucose 1-phosphate <=> alpha-D-Glucose 6-phosphate (R00959, EC 5.4.2.2). Catalysed by phosphoglucomutase: AL346_10570; phosphomannomutase / phosphoglucomutase: AL346_06080.
(3) D-Glucose 1-phosphate <=> UDP-glucose. UTP + D-Glucose 1-phosphate <=> Diphosphate + UDP-glucose (R00289, EC 2.7.7.9). Catalysed by UTP--glucose-1-phosphate uridylyltransferase: AL346_03380.

GDP-Man biosynthesis, Fru-6P => GDP-Man (module M01000, complete in this genome)
(1) D-Fructose 6-phosphate <=> D-Mannose 6-phosphate. D-Mannose 6-phosphate <=> D-Fructose 6-phosphate (R00772, EC 5.3.1.8). Catalysed by mannose-1-phosphate guanylyltransferase / mannose-6-phosphate isomerase: cpsB (AL346_24250).
(2) D-Mannose 6-phosphate <=> D-Mannose 1-phosphate (R01818, EC 5.4.2.8). Catalysed by phosphomannomutase / phosphoglucomutase: AL346_06080.
(3) D-Mannose 1-phosphate <=> GDP-mannose. GTP + D-Mannose 1-phosphate <=> Diphosphate + GDP-mannose (R00885, EC 2.7.7.13). Catalysed by mannose-1-phosphate guanylyltransferase / mannose-6-phosphate isomerase: cpsB.

UDP-GlcA/GalA biosynthesis, UDP-Glc => UDP-GlcA => UDP-GalA (module M00999, complete in this genome)
(1) UDP-glucose => UDP-glucuronate. UDP-glucose + H2O + 2 NAD+ <=> UDP-glucuronate + 2 NADH + 2 H+ (R00286, EC 1.1.1.22). Catalysed by UDPglucose 6-dehydrogenase: AL346_17050, AL346_19555.
(2) UDP-glucuronate <=> UDP-D-galacturonate (R01385, EC 5.1.3.6). Catalysed by UDP-glucuronate 4-epimerase: AL346_03970.

UDP-MurNAc biosynthesis, anhMurNAc => UDP-MurNAc (module M00996, partly present)
(1) 1,6-Anhydro-N-acetyl-beta-muramate => N-Acetylmuramic acid 6-phosphate. ATP + 1,6-Anhydro-N-acetyl-beta-muramate + H2O <=> ADP + N-Acetylmuramic acid 6-phosphate (R12755, EC 2.7.1.170). Catalysed by anhydro-N-acetylmuramic acid kinase: AL346_03660.
(2) N-Acetylmuramic acid 6-phosphate => N-Acetylmuramate. Reaction R11785. No gene is listed for this step.
(3) N-Acetylmuramate => N-Acetylmuramic acid alpha-1-phosphate. N-Acetylmuramate + ATP <=> N-Acetylmuramic acid alpha-1-phosphate + ADP (R11024, EC 2.7.1.221). Catalysed by N-acetylmuramate 1-kinase: AL346_07100.
(4) N-Acetylmuramic acid alpha-1-phosphate => UDP-N-acetylmuramate. N-Acetylmuramic acid alpha-1-phosphate + UTP <=> UDP-N-acetylmuramate + Diphosphate (R11025, EC 2.7.7.99). Catalysed by N-acetyl-alpha-D-muramate 1-phosphate uridylyltransferase: AL346_07105.

Further reactions
  UDP-glucuronate => UDP-D-xylose. UDP-glucuronate <=> UDP-D-xylose + CO2 (R01384, EC 4.1.1.35). Catalysed by UDP-glucuronate decarboxylase: AL346_01515.
  UDP-glucose <=> UDP-alpha-D-galactose (R00291, EC 5.1.3.2). Catalysed by UDP-glucose 4-epimerase: AL346_03375, AL346_20835.
  D-Glucosamine 6-phosphate => D-Fructose 6-phosphate. D-Glucosamine 6-phosphate + H2O <=> D-Fructose 6-phosphate + Ammonia (R00765, EC 3.5.99.6). Catalysed by glucosamine-6-phosphate deaminase: AL346_10325.
  N-Acetyl-D-glucosamine 6-phosphate => D-Glucosamine 6-phosphate. N-Acetyl-D-glucosamine 6-phosphate + H2O <=> D-Glucosamine 6-phosphate + Acetate (R02059, EC 3.5.1.25). Catalysed by N-acetylglucosamine-6-phosphate deacetylase: AL346_23155.
  N-Acetyl-D-glucosamine => N-Acetyl-alpha-D-glucosamine 1-phosphate. N-Acetyl-D-glucosamine + ATP <=> N-Acetyl-alpha-D-glucosamine 1-phosphate + ADP (R08968, EC 2.7.1.162, 2.7.1.-). Catalysed by N-acetylmuramate 1-kinase: AL346_07100.
  D-Glucosamine => D-Glucosamine 6-phosphate. ATP + D-Glucosamine <=> ADP + D-Glucosamine 6-phosphate (R01961, EC 2.7.1.8). Catalysed by glucosamine kinase: AL346_01455, AL346_23135.
  Chitobiose => N-Acetyl-D-glucosamine. Chitobiose + H2O <=> 2 N-Acetyl-D-glucosamine (R00022, EC 3.2.1.52). Catalysed by beta-N-acetylhexosaminidase: AL346_19695.
  N-Acetylmuramic acid 6-phosphate <=> N-Acetyl-D-glucosamine 6-phosphate. (R)-Lactate + N-Acetyl-D-glucosamine 6-phosphate <=> N-Acetylmuramic acid 6-phosphate + H2O (R08555, EC 4.2.1.126). Catalysed by N-acetylmuramic acid 6-phosphate etherase: AL346_23145.
  alpha-D-Glucose 6-phosphate <=> beta-D-Fructose 6-phosphate (R02740, EC 5.3.1.9). Catalysed by glucose-6-phosphate isomerase: AL346_12690.
  alpha-D-Glucose 6-phosphate <=> D-Fructose 6-phosphate (R13199, EC 5.3.1.9). Catalysed by glucose-6-phosphate isomerase: AL346_12690.
  D-Glucose 1-phosphate => dTDP-glucose. dTTP + D-Glucose 1-phosphate <=> Diphosphate + dTDP-glucose (R02328, EC 2.7.7.24). Catalysed by glucose-1-phosphate thymidylyltransferase: AL346_11165.
  D-Mannose => D-Mannose 6-phosphate. Protein N(pi)-phospho-L-histidine + D-Mannose <=> Protein histidine + D-Mannose 6-phosphate (R02630, EC 2.7.1.191). Catalysed by mannose PTS system EIIA component: AL346_07880.
  D-Fructose => D-Fructose 6-phosphate. ATP + D-Fructose <=> ADP + D-Fructose 6-phosphate (R00760, EC 2.7.1.4). Catalysed by fructokinase: AL346_18770.

Modules complete in this genome
  UDP-Glc biosynthesis, Glc => UDP-Glc (M00549)
  UDP-GlcNAc biosynthesis, prokaryotes, Fru-6P => UDP-GlcNAc (M00909)
  UDP-MurNAc biosynthesis, Fru-6P => UDP-MurNAc (M00995)
  UDP-GlcA/GalA biosynthesis, UDP-Glc => UDP-GlcA => UDP-GalA (M00999)
  GDP-Man biosynthesis, Fru-6P => GDP-Man (M01000)
